A KEGG organism pathway
Organism: Niallia sp. Man26 (Prokaryotes > Bacteria > Bacilli > Niallia)
Derived from the reference map by orthology, which does not show that the pathway is active here.
Only part of this genome's gene assignments is listed here.

Reactions
  Daidzin => Daidzein. Daidzin + H2O <=> Daidzein + beta-D-Glucose (R13051, EC 3.2.1.21). Catalysed by beta-glucosidase: bglX (L8T27_010275), L8T27_019540.
  Genistin => Genistein. Genistin + H2O <=> Genistein + beta-D-Glucose (R13052, EC 3.2.1.21). Catalysed by beta-glucosidase: bglX, L8T27_019540.
  Puerarin => Daidzein. Puerarin <=> Daidzein + 1,5-Anhydro-D-erythro-hex-1-en-3-ulose (R13053). Catalysed by puerarin oxidase: L8T27_011325, L8T27_026305; deglycosylation enzyme subunit DgpB: L8T27_011320.
  Isoquercitrin => Quercetin. Isoquercitrin + H2O <=> Quercetin + beta-D-Glucose (R13065, EC 3.2.1.21). Catalysed by beta-glucosidase: bglX, L8T27_019540.
  Naringenin 7-O-beta-D-glucoside => Naringenin. Naringenin 7-O-beta-D-glucoside + H2O <=> Naringenin + beta-D-Glucose (R13081, EC 3.2.1.21). Catalysed by beta-glucosidase: bglX, L8T27_019540.

The pathway described above: Degradation of flavonoids - Niallia sp. Man26
KEGG pathway nil00946
Class: Metabolism > Biosynthesis of other secondary metabolites

Flavonoids are polyphenolic compounds with the C6-C3-C6 skeleton structure. Natural flavonoids, including their O-glycoside and C-glycoside forms, are synthesized as plant secondary metabolites and thus ubiquitously found in foods of plant origin. Because of the potential health benefits of dietary flavonoids, there has been much interest in characterizing the involvement of gut microbiome and identifying key metabolites and their interactions. For example, equol metabolized from soy products is known to have estrogenic activity.
